Alginate biosynthesis in Pseudomonas poae

Class: Glycan biosynthesis. Proteins placed by automatic annotation (unreviewed entries).

Member: GDP-mannose 6-dehydrogenase (EC 1.1.1.132). Genes: CQZ99_07400 (A0A2S9EVQ3)
  GDP-alpha-D-mannose + 2 NAD(+) + H2O = GDP-alpha-D-mannuronate + 2 NADH + 3 H(+) [RHEA:21728]
Member: mannuronan 5-epimerase (EC 5.1.3.37). Genes: CQZ99_07430 (A0A2S9EVN4)
  [(1->4)-beta-D-mannuronosyl](n) = [alginate](n) [RHEA:45572]
Other members. Genes: CQZ99_07455 (A0A2S9EVP0), CQZ99_07445 (A0A2S9EVT6), CQZ99_07450 (A0A2S9EVY6), CQZ99_07435 (A0A2S9EW71)
